# Cell cycle organisation > cytokinesis > cell-plate formation > SNARE cell-plate vesicle fusion complex > Qb-SNARE component NPSN11

Organism: Tripterygium wilfordii
Source: MapMan bin assignment (PLAZA 5.0)

Genes assigned to this bin (4):
- TWI15G0917
- TWI15G0945
- TWI60G1277
- TWI81G0135

Identifier: 13.4.2.3.2
Parent bin: Cell cycle organisation > cytokinesis > cell-plate formation > SNARE cell-plate vesicle fusion complex
